Pathway: Other glycan degradation - Mycolicibacterium fallax
KEGG pathway mfx00511
Organism: Mycolicibacterium fallax (Prokaryotes > Bacteria > Actinomycetota > Mycolicibacterium)
The steps and any description are KEGG's general ones. This genome's genes are matched to them by orthology.
Class: Metabolism > Glycan biosynthesis and metabolism

## Genes
- MFAL_35630: putative glycosyl hydrolase [K01191; EC 3.2.1.24]
